Organism: Naasia lichenicola. Proteins placed by automatic annotation (unreviewed entries).

Sub-pathway: D-glyceraldehyde 3-phosphate and acetaldehyde from 2-deoxy-alpha-D-ribose 1-phosphate
Step 2 of 2: deoxyribose-phosphate aldolase (EC 4.1.2.4). Genes: deoC (E6C64_04990, A0A4S4FRR8)
  2-deoxy-D-ribose 5-phosphate = D-glyceraldehyde 3-phosphate + acetaldehyde [RHEA:12821]

Pathway: 2-deoxy-D-ribose 1-phosphate degradation (carbohydrate degradation) in Naasia lichenicola.
